A KEGG organism pathway
Organism: Candidatus Sulfidibacterium hydrothermale (Prokaryotes > Bacteria > Bacteroidota > Sulfidibacterium)
Projected from a reference pathway through KEGG orthologs, so not all of it need apply to this organism.

[Reactions]
* Thiamin monophosphate => Thiamin diphosphate. ATP + Thiamin monophosphate <=> ADP + Thiamin diphosphate (R00617, EC 2.7.4.16). Catalysed by thiamine-monophosphate kinase: thiL (LA303_03045).
* Thiamin monophosphate => Thiamine. Thiamin monophosphate + H2O <=> Thiamine + Orthophosphate (R02135, EC 3.1.3.100). Catalysed by ribosome biogenesis GTPase / thiamine phosphate phosphatase: rsgA (LA303_01160).
* Thiamin diphosphate => Thiamin monophosphate. Thiamin diphosphate + H2O <=> Thiamin monophosphate + Orthophosphate (R00615, EC 3.6.1.15, 3.6.1.-). Catalysed by nucleoside-triphosphatase: LA303_08340; ribosome biogenesis GTPase / thiamine phosphate phosphatase: rsgA.
* Thiamin diphosphate => Thiamin triphosphate. Thiamin diphosphate + ADP <=> Thiamin triphosphate + AMP (R11319, EC 2.7.4.3). Catalysed by adenylate kinase: LA303_05010.
* D-Glyceraldehyde 3-phosphate + Pyruvate => 1-Deoxy-D-xylulose 5-phosphate. Pyruvate + D-Glyceraldehyde 3-phosphate <=> 1-Deoxy-D-xylulose 5-phosphate + CO2 (R05636, EC 2.2.1.7). Catalysed by 1-deoxy-D-xylulose-5-phosphate synthase: LA303_12475.

Name of this pathway: Thiamine metabolism - Candidatus Sulfidibacterium hydrothermale
KEGG pathway shyr00730
Class: Metabolism > Metabolism of cofactors and vitamins
